Target: CIMAP1C
Organism: Homo sapiens
Evidence: text mining, prediction, high-throughput screens or automatic expansion of pathway diagrams; not curated as such by hand
Identifier: Q8IXM7
Protein name: Ciliary microtubule associated protein 1C

Text-mined or predicted regulation:
1. Transcription factors without a cited paper, each regulates transcription of CIMAP1C: CEBPA, CTCF, GATA3, MITF, STAT1 [PAZAR, DoRothEA confidence D]; FOXJ2 [ReMap, DoRothEA confidence D]

Intercellular roles and location: intracellular